Isopentenyl diphosphate biosynthesis via DXP pathway in Heyndrickxia sporothermodurans

Class: Isoprenoid biosynthesis. Proteins placed by automatic annotation (unreviewed entries).

Sub-pathway: isopentenyl diphosphate from 1-deoxy-D-xylulose 5-phosphate
Step 1 of 6: 1-deoxy-D-xylulose-5-phosphate reductoisomerase (EC 1.1.1.267). Genes: dxr (B4102_1053, A0A150KNA8)
  2-C-methyl-D-erythritol 4-phosphate + NADP(+) = 1-deoxy-D-xylulose 5-phosphate + NADPH + H(+) [RHEA:13717]
Step 2 of 6: 2-C-methyl-D-erythritol 4-phosphate cytidylyltransferase (EC 2.7.7.60). Genes: ispD (B4102_0043, A0A150LF43)
  2-C-methyl-D-erythritol 4-phosphate + CTP + H(+) = 4-CDP-2-C-methyl-D-erythritol + diphosphate [RHEA:13429]
Step 3 of 6: 4-(cytidine 5'-diphospho)-2-C-methyl-D-erythritol kinase (EC 2.7.1.148). Genes: ispE (B4102_3464, A0A150KPQ4)
  4-CDP-2-C-methyl-D-erythritol + ATP = 4-CDP-2-C-methyl-D-erythritol 2-phosphate + ADP + H(+) [RHEA:18437]
Step 4 of 6: 2-C-methyl-D-erythritol 2,4-cyclodiphosphate synthase (EC 4.6.1.12). Genes: ispF (B4102_0044, A0A150LFD2)
  4-CDP-2-C-methyl-D-erythritol 2-phosphate = 2-C-methyl-D-erythritol 2,4-cyclic diphosphate + CMP [RHEA:23864]
Step 5 of 6: (E)-4-hydroxy-3-methylbut-2-enyl-diphosphate synthase (flavodoxin) (EC 1.17.7.3). Genes: ispG (B4102_1470, A0A150LGX3)
  (2E)-4-hydroxy-3-methylbut-2-enyl diphosphate + oxidized [flavodoxin] + H2O + 2 H(+) = 2-C-methyl-D-erythritol 2,4-cyclic diphosphate + reduced [flavodoxin] [RHEA:43604]
Step 6 of 6: 4-hydroxy-3-methylbut-2-enyl diphosphate reductase (EC 1.17.7.4). Genes: ispH (B4102_1478, A0A150LH52)
  dimethylallyl diphosphate + 2 oxidized [2Fe-2S]-[ferredoxin] + H2O = (2E)-4-hydroxy-3-methylbut-2-enyl diphosphate + 2 reduced [2Fe-2S]-[ferredoxin] + 2 H(+) [RHEA:24825]
  isopentenyl diphosphate + 2 oxidized [2Fe-2S]-[ferredoxin] + H2O = (2E)-4-hydroxy-3-methylbut-2-enyl diphosphate + 2 reduced [2Fe-2S]-[ferredoxin] + 2 H(+) [RHEA:24488]
